Organism: Fuerstiella marisgermanici. Proteins placed by automatic annotation (unreviewed entries).

Other members. Genes: shc (Fuma_03128, A0A1P8WHH2)

Pathway: hopanoid biosynthesis (secondary metabolite biosynthesis) in Fuerstiella marisgermanici.
